Map1a
Organism: Rattus norvegicus (translated from human by orthology)
Evidence: text mining, prediction, high-throughput screens or automatic expansion of pathway diagrams; not curated as such by hand
Identifier: A0A0G2K5C6

Text-mined or predicted regulation:
- A6JJR8 acts on Map1a [NetworKIN; PMID 17570479]
- Cdk2 acts on Map1a [NetworKIN; PMID 17570479]
- Csnk1d (Casein kinase I isoform delta) acts on Map1a [NetworKIN; PMID 17570479]
- Gsk3b acts on Map1a [NetworKIN; PMID 17570479]
- Rps6ka3 acts on Map1a [NetworKIN; PMID 17570479]
- Transcription factors without a cited paper, each regulates transcription of Map1a: A0A0A0MY02 [ReMap, DoRothEA confidence D]; A0A8I5ZMQ8, E2f4, Egr1, Ets1, Fos, Prdm14, Tfap2c, Tp53 [PAZAR, DoRothEA confidence D]; Znf740 [JASPAR, ReMap, DoRothEA confidence C]